Pyrimidine metabolism - Halyomorpha halys (brown marmorated stink bug)
KEGG pathway hhal00240
Organism: Halyomorpha halys (brown marmorated stink bug) (Eukaryotes > Animals > Insects > other Insecta)
Derived from the reference map by orthology, which does not show that the pathway is active here.
Class: Metabolism > Nucleotide metabolism

Pyrimidine degradation, uracil => beta-alanine, thymine => 3-aminoisobutanoate (module M00046, complete in this genome)
Step 1: Uracil <=> 5,6-Dihydrouracil. 5,6-Dihydrouracil + NADP+ <=> Uracil + NADPH + H+ (R00978, EC 1.3.1.2). Catalysed by dihydropyrimidine dehydrogenase (NADP+): su(r) (106680075).
Step 2: 5,6-Dihydrouracil <=> 3-Ureidopropionate. 5,6-Dihydrouracil + H2O <=> 3-Ureidopropionate (R02269, EC 3.5.2.2). Catalysed by dihydropyrimidinase: 106686770, 106689509.
Step 3: 3-Ureidopropionate => beta-Alanine. 3-Ureidopropionate + H2O <=> beta-Alanine + CO2 + Ammonia (R00905, EC 3.5.1.6). Catalysed by beta-ureidopropionase: pyd3 (106677158).
Step 4: New starting compound: Thymine <=> (R)-5,6-Dihydrothymine. (R)-5,6-Dihydrothymine + NADP+ <=> Thymine + NADPH + H+ (R01415, EC 1.3.1.2). Catalysed by dihydropyrimidine dehydrogenase (NADP+): su(r).
Step 5: (R)-5,6-Dihydrothymine <=> (R)-3-Ureidoisobutyrate. (R)-5,6-Dihydrothymine + H2O <=> (R)-3-Ureidoisobutyrate (R03055, EC 3.5.2.2). Catalysed by dihydropyrimidinase: 106686770, 106689509.
Step 6: (R)-3-Ureidoisobutyrate => (R)-3-Amino-2-methylpropanoate. (R)-3-Ureidoisobutyrate + H2O <=> (R)-3-Amino-2-methylpropanoate + CO2 + Ammonia (R04666, EC 3.5.1.6). Catalysed by beta-ureidopropionase: pyd3.

Pyrimidine ribonucleotide biosynthesis, UMP => UDP/UTP,CDP/CTP (module M00052, complete in this genome)
Step 1: UMP <=> UDP. ATP + UMP <=> ADP + UDP (R00158, EC 2.7.4.14). Catalysed by UMP-CMP kinase: 106686468, 106687960.
Step 2: UDP <=> UTP. ATP + UDP <=> ADP + UTP (R00156, EC 2.7.4.6). Catalysed by nucleoside-diphosphate kinase: awd (106681817), nmdyn-D6 (106683189), nmdyn-D7 (106687863).
Step 3: UTP => CTP. ATP + UTP + Ammonia <=> ADP + Orthophosphate + CTP (R00571, EC 6.3.4.2). Catalysed by CTP synthase: Ctps (106681674). Alternatively: ATP + UTP + L-Glutamine + H2O <=> ADP + Orthophosphate + CTP + L-Glutamate (R00573, EC 6.3.4.2). Catalysed by CTP synthase: Ctps.
Step 4: CTP <=> CDP. ATP + CDP <=> ADP + CTP (R00570, EC 2.7.4.6). Catalysed by nucleoside-diphosphate kinase: awd, nmdyn-D6, nmdyn-D7.

Deoxyribonucleotide biosynthesis, ADP/GDP/CDP/UDP => dATP/dGTP/dCTP/dUTP (module M00053, complete in this genome)
Step 1: ADP => dADP. dADP + Thioredoxin disulfide + H2O <=> Thioredoxin + ADP (R02017, EC 1.17.4.1). Catalysed by ribonucleoside-diphosphate reductase subunit M1: RnrL (106691597); ribonucleoside-diphosphate reductase subunit M2: RnrS (106692356).
Step 2: dADP => dATP. ATP + dADP <=> ADP + dATP (R01137, EC 2.7.4.6). Catalysed by nucleoside-diphosphate kinase: awd, nmdyn-D6, nmdyn-D7.
Step 3: New starting compound: GDP => dGDP. dGDP + Thioredoxin disulfide + H2O <=> GDP + Thioredoxin (R02019, EC 1.17.4.1). Catalysed by ribonucleoside-diphosphate reductase subunit M1: RnrL; ribonucleoside-diphosphate reductase subunit M2: RnrS.
Step 4: dGDP => dGTP. ATP + dGDP <=> ADP + dGTP (R01857, EC 2.7.4.6). Catalysed by nucleoside-diphosphate kinase: awd, nmdyn-D6, nmdyn-D7.
Step 5: New starting compound: CDP => dCDP. dCDP + Thioredoxin disulfide + H2O <=> Thioredoxin + CDP (R02024, EC 1.17.4.1). Catalysed by ribonucleoside-diphosphate reductase subunit M1: RnrL; ribonucleoside-diphosphate reductase subunit M2: RnrS.
Step 6: dCDP <=> dCTP. ATP + dCDP <=> ADP + dCTP (R02326, EC 2.7.4.6). Catalysed by nucleoside-diphosphate kinase: awd, nmdyn-D6, nmdyn-D7.
Step 7: New starting compound: UDP => dUDP. dUDP + Thioredoxin disulfide + H2O <=> Thioredoxin + UDP (R02018, EC 1.17.4.1). Catalysed by ribonucleoside-diphosphate reductase subunit M1: RnrL; ribonucleoside-diphosphate reductase subunit M2: RnrS.
Step 8: dUDP <=> dUTP. ATP + dUDP <=> ADP + dUTP (R02331, EC 2.7.4.6). Catalysed by nucleoside-diphosphate kinase: awd, nmdyn-D6, nmdyn-D7.

De novo pyrimidine biosynthesis, glutamine (+ PRPP) => UMP (module M00051, partly present)
Step 1: L-Glutamine => Carbamoyl phosphate. 2 ATP + L-Glutamine + HCO3- + H2O <=> 2 ADP + Orthophosphate + L-Glutamate + Carbamoyl phosphate (R00575, EC 6.3.5.5). Catalysed by carbamoyl-phosphate synthase / aspartate carbamoyltransferase / dihydroorotase: rudimentary (106682238).
Step 2: Carbamoyl phosphate => N-Carbamoyl-L-aspartate. Carbamoyl phosphate + L-Aspartate <=> Orthophosphate + N-Carbamoyl-L-aspartate (R01397, EC 2.1.3.2). Catalysed by carbamoyl-phosphate synthase / aspartate carbamoyltransferase / dihydroorotase: rudimentary.
Step 3: N-Carbamoyl-L-aspartate <=> (S)-Dihydroorotate. (S)-Dihydroorotate + H2O <=> N-Carbamoyl-L-aspartate (R01993, EC 3.5.2.3). Catalysed by carbamoyl-phosphate synthase / aspartate carbamoyltransferase / dihydroorotase: rudimentary.
Step 4: (S)-Dihydroorotate <=> Orotate. (S)-Dihydroorotate + Quinone <=> Orotate + Hydroquinone (R01868, EC 1.3.5.2). Catalysed by dihydroorotate dehydrogenase: Dhod (106690354).
Step 5: Orotate + 5-Phospho-alpha-D-ribose 1-diphosphate <=> Orotidine 5'-phosphate. Orotidine 5'-phosphate + Diphosphate <=> Orotate + 5-Phospho-alpha-D-ribose 1-diphosphate (R01870, EC 2.4.2.10). Catalysed by uridine monophosphate synthetase: r-l (106691810).
Step 6: Orotidine 5'-phosphate => UMP. Orotidine 5'-phosphate <=> UMP + CO2 (R00965, EC 4.1.1.23). Catalysed by uridine monophosphate synthetase: r-l.

Pyrimidine deoxyribonucleotide biosynthesis, UDP => dTTP (module M00938, partly present)
Step 1: UDP => dUDP. Reaction R02018 (RnrL, RnrS), as in step 7 of module M00053.
Step 2: dUDP <=> dUTP. Reaction R02331 (awd, nmdyn-D6, nmdyn-D7), as in step 8 of module M00053.
Step 3: dUTP => dUMP. dUTP + H2O <=> dUMP + Diphosphate (R02100, EC 3.6.1.23). Catalysed by dUTP diphosphatase: dUTPase (106680777).
Step 4: dUMP => dTMP. Reaction R02101 or R06613. No gene is listed for this step.
Step 5: dTMP => dTDP. ATP + dTMP <=> ADP + dTDP (R02094, EC 2.7.4.9). Catalysed by dTMP kinase: 106679351.
Step 6: dTDP <=> dTTP. ATP + dTDP <=> ADP + dTTP (R02093, EC 2.7.4.6). Catalysed by nucleoside-diphosphate kinase: awd, nmdyn-D6, nmdyn-D7.

Further reactions
- UMP => Uridine. UMP + H2O <=> Uridine + Orthophosphate (R00963, EC 3.1.3.5). Catalysed by 5'-nucleotidase: Nt5b (106688219), 112211301; 5'-nucleotidase: 106690500.
- Uridine => UMP. ATP + Uridine <=> ADP + UMP (R00964, EC 2.7.1.48). Catalysed by uridine kinase: l(2)k01209 (106682779), Uck (106684063).
- Uridine => UMP. UTP + Uridine <=> UDP + UMP (R00967). Catalysed by uridine kinase: l(2)k01209, Uck.
- Uridine => UMP. GTP + Uridine <=> GDP + UMP (R00968, EC 2.7.1.48). Catalysed by uridine kinase: l(2)k01209, Uck.
- Uridine => UMP. ITP + Uridine <=> IDP + UMP (R00970). Catalysed by uridine kinase: l(2)k01209, Uck.
- Uridine <=> Uracil. Uridine + Orthophosphate <=> Uracil + alpha-D-Ribose 1-phosphate (R01876, EC 2.4.2.3). Catalysed by uridine phosphorylase: 106683363.
- Uridine => UMP. dGTP + Uridine <=> dGDP + UMP (R01880). Catalysed by uridine kinase: l(2)k01209, Uck.
- Uridine => UMP. dTTP + Uridine <=> dTDP + UMP (R02097). Catalysed by uridine kinase: l(2)k01209, Uck.
- Uridine => UMP. dCTP + Uridine <=> dCDP + UMP (R02327). Catalysed by uridine kinase: l(2)k01209, Uck.
- Uridine => UMP. dUTP + Uridine <=> dUDP + UMP (R02332). Catalysed by uridine kinase: l(2)k01209, Uck.
- UDP => UMP. UDP + H2O <=> UMP + Orthophosphate (R00155, EC 3.6.1.6). Catalysed by soluble calcium-activated nucleotidase 1: 106688646.
- dUMP => dUDP. ATP + dUMP <=> ADP + dUDP (R02098, EC 2.7.4.9). Catalysed by dTMP kinase: 106679351.
- dUMP => Deoxyuridine. dUMP + H2O <=> Deoxyuridine + Orthophosphate (R02102, EC 3.1.3.5, 3.1.3.89). Catalysed by 5'-nucleotidase: Nt5b, 112211301; 5'-deoxynucleotidase: 106688312; 5'-nucleotidase: 106690500.
- Deoxyuridine => dUMP. ATP + Deoxyuridine <=> ADP + dUMP (R02099, EC 2.7.1.21). Catalysed by thymidine kinase: 106677932, 106682927.
- Deoxyuridine <=> Uracil. Deoxyuridine + Orthophosphate <=> Uracil + 2-Deoxy-D-ribose 1-phosphate (R02484, EC 2.4.2.3, 2.4.2.4). Catalysed by uridine phosphorylase: 106683363; thymidine phosphorylase: 106681106.
- dTMP => Thymidine. dTMP + H2O <=> Thymidine + Orthophosphate (R01569, EC 3.1.3.5, 3.1.3.89). Catalysed by 5'-nucleotidase: Nt5b, 112211301; 5'-deoxynucleotidase: 106688312; 5'-nucleotidase: 106690500.
- Thymidine => dTMP. ATP + Thymidine <=> ADP + dTMP (R01567, EC 2.7.1.21). Catalysed by thymidine kinase: 106677932, 106682927.
- Thymidine <=> Thymine + 2-Deoxy-D-ribose 1-phosphate. Thymidine + Orthophosphate <=> Thymine + 2-Deoxy-D-ribose 1-phosphate (R01570, EC 2.4.2.4). Catalysed by thymidine phosphorylase: 106681106.
- Cytidine => CMP. ATP + Cytidine <=> ADP + CMP (R00513, EC 2.7.1.48). Catalysed by uridine kinase: l(2)k01209, Uck.
- CMP => Cytidine. CMP + H2O <=> Cytidine + Orthophosphate (R00511, EC 3.1.3.5). Catalysed by 5'-nucleotidase: Nt5b, 112211301; 5'-nucleotidase: 106690500.
- Cytidine => CMP. UTP + Cytidine <=> UDP + CMP (R00516). Catalysed by uridine kinase: l(2)k01209, Uck.
- CMP <=> CDP. ATP + CMP <=> ADP + CDP (R00512, EC 2.7.4.14). Catalysed by UMP-CMP kinase: 106686468, 106687960.
- dCMP => dUMP. dCMP + H2O <=> dUMP + Ammonia (R01663, EC 3.5.4.12). Catalysed by dCMP deaminase: 106679064.
- dCMP => Deoxycytidine. dCMP + H2O <=> Deoxycytidine + Orthophosphate (R01664, EC 3.1.3.5, 3.1.3.89). Catalysed by 5'-nucleotidase: Nt5b, 112211301; 5'-deoxynucleotidase: 106688312; 5'-nucleotidase: 106690500.
- dCMP <=> dCDP. ATP + dCMP <=> ADP + dCDP (R01665, EC 2.7.4.14). Catalysed by UMP-CMP kinase: 106686468, 106687960.
- 2'-Deoxy-5-hydroxymethylcytidine-5'-diphosphate => 2'-Deoxy-5-hydroxymethylcytidine-5'-triphosphate. 2'-Deoxy-5-hydroxymethylcytidine-5'-diphosphate + ATP <=> 2'-Deoxy-5-hydroxymethylcytidine-5'-triphosphate + ADP (R00139, EC 2.7.4.6). Catalysed by nucleoside-diphosphate kinase: awd, nmdyn-D6, nmdyn-D7.
- Deoxycytidine => Deoxyuridine. Deoxycytidine + H2O <=> Deoxyuridine + Ammonia (R02485, EC 3.5.4.5). Catalysed by cytidine deaminase: 106686644.
- Cytidine => CMP. GTP + Cytidine <=> GDP + CMP (R00517, EC 2.7.1.48). Catalysed by uridine kinase: l(2)k01209, Uck.
- Cytidine => CMP. dATP + Cytidine <=> dADP + CMP (R01548). Catalysed by uridine kinase: l(2)k01209, Uck.
- Cytidine => Uridine. Cytidine + H2O <=> Uridine + Ammonia (R01878, EC 3.5.4.5). Catalysed by cytidine deaminase: 106686644.
- Cytidine => CMP. dGTP + Cytidine <=> dGDP + CMP (R02091). Catalysed by uridine kinase: l(2)k01209, Uck.
- Cytidine => CMP. dCTP + Cytidine <=> dCDP + CMP (R02371). Catalysed by uridine kinase: l(2)k01209, Uck.
- Cytidine => CMP. dUTP + Cytidine <=> dUDP + CMP (R02372). Catalysed by uridine kinase: l(2)k01209, Uck.
- P1,P4-Bis(5'-uridyl) tetraphosphate => UTP. P1,P4-Bis(5'-uridyl) tetraphosphate + H2O <=> UTP + UMP (R00969, EC 3.6.1.17). Catalysed by bis(5'-nucleosidyl)-tetraphosphatase: Apf (106686478).

Modules complete in this genome
- Pyrimidine degradation, uracil => beta-alanine, thymine => 3-aminoisobutanoate (M00046)
- Pyrimidine ribonucleotide biosynthesis, UMP => UDP/UTP,CDP/CTP (M00052)
- Deoxyribonucleotide biosynthesis, ADP/GDP/CDP/UDP => dATP/dGTP/dCTP/dUTP (M00053)
